Siroheme biosynthesis in Maribacter algicola

Class: Porphyrin-containing compound metabolism. Proteins placed by automatic annotation (unreviewed entries).

Sub-pathway: sirohydrochlorin from precorrin-2
Step 1 of 1: precorrin-2 dehydrogenase (EC 1.3.1.76). Genes: DZC72_09795 (A0A3R8Q1T1)
  precorrin-2 + NAD(+) = sirohydrochlorin + NADH + 2 H(+) [RHEA:15613]
